7,8-dihydroneopterin triphosphate biosynthesis in Haloactinospora alba

Class: Cofactor biosynthesis. Proteins placed by automatic annotation (unreviewed entries).

Sub-pathway: 7,8-dihydroneopterin triphosphate from GTP
Step 1 of 1: GTP cyclohydrolase I (EC 3.5.4.16). Genes: folE (FHX37_3172, A0A543NMX1)
  GTP + H2O = 7,8-dihydroneopterin 3'-triphosphate + formate + H(+) [RHEA:17473]
